Polypeptide chain elongation in Methylomonas denitrificans

Class: Protein biosynthesis. Proteins placed by automatic annotation (unreviewed entries).

Other members. Genes: efp (JT25_004310, A0A126T0V1)
